# Vesicle trafficking > post-Golgi trafficking > vacuolar protein sorting > regulatory factor (COV1)

Organism: Aegilops tauschii
Source: MapMan bin assignment (PLAZA 5.0)

Genes assigned to this bin (2):
- AET1Gv20832300
- AET3Gv20846000

Identifier: 22.3.3.3
Parent bin: Vesicle trafficking > post-Golgi trafficking > vacuolar protein sorting
